# Porphyrin metabolism - Candidatus Blochmanniella camponoti
KEGG pathway bhb00860
Organism: Candidatus Blochmanniella camponoti (Prokaryotes > Bacteria > Enterobacteria > Blochmanniella)
Genes are placed on KEGG's reference pathway by orthology. The organism may not use every step.
Class: Metabolism > Metabolism of cofactors and vitamins

Porphyrins are a group of chemical compounds with the backbone ring structure consisting of four linked pyrrole units. Metal complexes of porphyrins, as well as those of corrinoids with the one-carbon shorter ring structure, play important biological roles. They include iron-containing heme, magnesium-containing chlorophyll, nickel-containing coenzyme F430 and cobalt-containing cobamide (such as vitamin B12 coenzyme) as shown in this map.

## Siroheme biosynthesis, glutamyl-tRNA => siroheme (module M00846, partly present)
1. L-Glutamyl-tRNA(Glu) => (S)-4-Amino-5-oxopentanoate. Reaction R04109. No gene is listed for this step.
2. (S)-4-Amino-5-oxopentanoate => 5-Aminolevulinate. Reaction R02272. No gene is listed for this step.
3. 5-Aminolevulinate => Porphobilinogen. Reaction R00036. No gene is listed for this step.
4. Porphobilinogen => Hydroxymethylbilane. 4 Porphobilinogen + H2O <=> Hydroxymethylbilane + 4 Ammonia (R00084, EC 2.5.1.61). Catalysed by hydroxymethylbilane synthase: hemC (M9394_01300).
5. Hydroxymethylbilane => Uroporphyrinogen III. Hydroxymethylbilane <=> Uroporphyrinogen III + H2O (R03165, EC 4.2.1.75). Catalysed by uroporphyrinogen-III synthase: hemD (M9394_01305).
6. Uroporphyrinogen III => Precorrin 2. 2 S-Adenosyl-L-methionine + Uroporphyrinogen III <=> 2 S-Adenosyl-L-homocysteine + Precorrin 2 (R03194, EC 2.1.1.107). Catalysed by uroporphyrin-III C-methyltransferase / precorrin-2 dehydrogenase / sirohydrochlorin ferrochelatase: cysG (M9394_02415).
7. Precorrin 2 => Sirohydrochlorin. Precorrin 2 + NAD+ <=> Sirohydrochlorin + NADH + H+ (R03947, EC 1.3.1.76). Catalysed by uroporphyrin-III C-methyltransferase / precorrin-2 dehydrogenase / sirohydrochlorin ferrochelatase: cysG.
8. Sirohydrochlorin => Siroheme. Siroheme + 2 H+ <=> Fe2+ + Sirohydrochlorin (R02864, EC 4.99.1.4). Catalysed by uroporphyrin-III C-methyltransferase / precorrin-2 dehydrogenase / sirohydrochlorin ferrochelatase: cysG.

## Further reactions
* L-Glutamate => L-Glutamyl-tRNA(Glu). tRNA(Glu) + L-Glutamate + ATP <=> L-Glutamyl-tRNA(Glu) + Diphosphate + AMP (R05578, EC 6.1.1.17). Catalysed by glutamyl-tRNA synthetase: gltX (M9394_00880).
* Fe2+ => Fe3+. Oxygen + 4 Fe2+ + 4 H+ <=> 4 Fe3+ + 2 H2O (R00078, EC 1.16.3.1). Catalysed by bacterioferritin: bfr (M9394_02565).
* Heme => Heme O. Heme + H2O + trans,trans-Farnesyl diphosphate <=> Heme O + Diphosphate (R07411, EC 2.5.1.141). Catalysed by heme o synthase: cyoE (M9394_02820).
